1,6-anhydro-N-acetylmuramate degradation in Micromonospora robiginosa

Class: Amino-sugar metabolism. Proteins placed by automatic annotation (unreviewed entries).

Member: anhydro-N-acetylmuramic acid kinase (EC 2.7.1.170). Genes: anmK (H1D33_14840, A0A7L6BDQ6)
  1,6-anhydro-N-acetyl-beta-muramate + ATP + H2O = N-acetyl-D-muramate 6-phosphate + ADP + H(+) [RHEA:24952]
